Protein biosynthesis > organelle machinery > mitochondrial ribosome > large ribosomal subunit proteome > component mtRPL10 or psRPL10
Calamus simplicifolius, MapMan bin assignment (PLAZA 5.0)

Identifier: 17.7.1.1.10
Parent bin: Protein biosynthesis > organelle machinery > mitochondrial ribosome > large ribosomal subunit proteome

Genes assigned to this bin (7):
CALSI_Maker00002210, CALSI_Maker00015126, CALSI_Maker00015510, CALSI_Maker00028596, CALSI_Maker00035530, CALSI_Maker00035542, CALSI_Maker00046024
